# Axon guidance - Rhinopithecus roxellana (golden snub-nosed monkey)
KEGG pathway rro04360
Organism: Rhinopithecus roxellana (golden snub-nosed monkey) (Eukaryotes > Animals > Mammals > Primates)
Derived from the reference map by orthology, which does not show that the pathway is active here.
Class: Organismal Systems > Development and regeneration

## Interactions and regulation (reference wiring, genes placed by orthology)
* Key: -> activation, -| inhibition, => induced expression, =| repressed expression, --- binding, -+- dissociation, ..> indirect effect, -/- lost interaction, ... state change.
* NTNG1 --- LRRC4C
* NTN1 -> DCC; the complex of DCC + UNC5D group (UNC5D, UNC5B, UNC5C, UNC5A)
* DCC -> PLCG1/PLCG2
* DCC -> PTK2 (phosphorylation)
* DCC --- NCK1
* NCK1 --- PAK1 group (PAK1, PAK2, PAK3, PAK4, PAK5, PAK6)
* PTK2 -> FYN; SRC/115895854 [SRC]
* SRC/115895854 [SRC] -> RAC1/RAC2/RAC3; CDC42
* CDC42 -> PAK1 group; ABLIM1/ABLIM2/ABLIM3
* RAC1/RAC2/RAC3 -> PAK1 group; ABLIM1/ABLIM2/ABLIM3
* FYN -> RAC1/RAC2/RAC3; CDC42
* FYN -| RHOA
* RHOA -> ROCK1/ROCK2
* PLCG1/PLCG2 -> Calcium cation (indirect effect)
* Calcium cation -> PPP3CA group (PPP3CA, PPP3CC, PPP3CB, PPP3R2, PPP3R1, 104653917 [PPP3R])
* PPP3CA group -> NFATC2/NFATC3/NFATC4 (dephosphorylation)
* NTNG2 --- LRRC4
* RGMA -> NEO1
* NEO1 -> PTK2
* NEO1 --- ARHGEF12
* PTK2 -> RHOA (indirect effect)
* ROCK1/ROCK2 -> MYL5 group (MYL5, MYL9, MYL12A, MYL12B) (phosphorylation)
* PTK2 -> DCC; UNC5D group (phosphorylation)
* UNC5D group --- PTPN11
* SRC/115895854 [SRC] -> DCC; UNC5D group (phosphorylation)
* EFNA5 group (EFNA5, EFNA1, EFNA4, EFNA3, EFNA2) -> RASA1; FYN; EPHA1 group (EPHA1, EPHA2, EPHA3, EPHA4, EPHA5, EPHA6, EPHA7, EPHA8)
* EPHA1 group -> ABL1; RASA1; 104655156 [NGEF]
* 104655156 [NGEF] -> RHOA
* 104655156 [NGEF] -| RAC1/RAC2/RAC3; CDC42
* RASA1 -| HRAS/KRAS/NRAS
* HRAS/KRAS/NRAS -> MAPK1/MAPK3 (indirect effect)
* ABL1 -> ENAH
* EFNB2/EFNB1/EFNB3 -> NCK2; EPHB1 group (EPHB1, EPHB2, EPHB3, EPHB4, EPHB6)
* EFNB2/EFNB1/EFNB3 --- RGS3
* RGS3 -| GNAI3/GNAI2/GNAI1
* NCK2 -> PTK2
* EPHB1 group -> ABL1; RASA1; 104655156 [NGEF]
* CXCL12 -> CXCR4
* CXCR4 -> GNAI3/GNAI2/GNAI1
* SLIT1 -> ROBO2; ROBO1
* ROBO1 -> SRGAP2/SRGAP3/SRGAP1; the complex of NCK2 + PAK1 group
* the complex of NCK2 + PAK1 group -> RAC1/RAC2/RAC3
* SRGAP2/SRGAP3/SRGAP1 -| CDC42
* ROBO2 -> SRGAP2/SRGAP3/SRGAP1; the complex of NCK2 + PAK1 group
* SLIT2 -> ROBO2; ROBO1
* ROBO3 -| ROBO1
* ABL1 -> ENAH; ROBO2; ROBO1 (phosphorylation)
* PAK1 group --- NCK2
* SEMA3E group (SEMA3E, SEMA3G, SEMA3B, SEMA3F, SEMA3A, SEMA3D, SEMA3C) -> NRP1
* L1CAM -> NRP1
* FES -> PLXNA2 group (PLXNA2, PLXNA4, PLXNA3, PLXNA1); the complex of DPYSL2 + DPYSL5 (phosphorylation)
* PLXNA2 group -> RAC1/RAC2/RAC3
* PLXNA2 group --- RND1; NRP1
* PAK1 group -> LIMK1/LIMK2 (phosphorylation)
* LIMK1/LIMK2 -| CFL1/CFL2/104655970 [CFL] (phosphorylation)
* RND1 -| RHOA
* FYN -> PLXNA2 group; CDK5 (phosphorylation)
* CDK5 -> DPYSL2 (phosphorylation)
* RHOD -| RND1
* RHOD --- PLXNA2 group
* DPYSL5 --- DPYSL2
* GSK3B -> DPYSL2 (phosphorylation)
* SEMA4G group (SEMA4G, SEMA4C, SEMA4A, SEMA4D, SEMA4B, SEMA4F) -> PLXNB2/PLXNB3/PLXNB1
* PLXNB2/PLXNB3/PLXNB1 -| RAC1/RAC2/RAC3; RRAS
* PLXNB2/PLXNB3/PLXNB1 --- MET; RND1; ARHGEF12
* RRAS -> RHOA
* RHOA -> RAF1 (indirect effect)
* ARHGEF12 -> RHOA
* RND1 -> RHOA
* SEMA7A -> PLXNC1; ITGB1
* ITGB1 -> PTK2 (indirect effect)
* PTK2 -> MAPK1/MAPK3 (indirect effect)
* SHH -> PTCH1; BOC
* PTCH1 -> SMO
* SMO -> PRKCA
* SMO -> Calcium cation (indirect effect)
* Calcium cation -> PRKCA
* PRKCA -> ILK (phosphorylation)
* BOC -> SMO
* SMO -> FYN/SRC/115895854 [SRC] (phosphorylation, indirect effect)
* WNT5B/WNT5A -> FZD3; RYK
* RYK -> Calcium cation (indirect effect)
* Calcium cation -> CAMK2G group (CAMK2G, CAMK2A, CAMK2B, CAMK2D)
* FZD3 -> Calcium cation (indirect effect)
* WNT4 -> FZD3
* FZD3 -> PIK3CD group (PIK3CD, PIK3CB, PIK3CA, PIK3R3, PIK3R1, PIK3R2) (indirect effect)
* PIK3CD group -> PDPK1/104661825 [PDPK1] (indirect effect)
* PDPK1/104661825 [PDPK1] -> the complex of PRKCZ + PARD6A/PARD6G/PARD6B + PARD3 (indirect effect)
* the complex of PRKCZ + PARD6A/PARD6G/PARD6B + PARD3 -| GSK3B (phosphorylation)
* the complex of BMP7 + GDF7 -> the complex of BMPR1B + BMPR2
* the complex of BMPR1B + BMPR2 -> LIMK1
* LIMK1 -| CFL1/CFL2/104655970 [CFL] (phosphorylation)
* TRPC3 group (TRPC3, TRPC4, TRPC5, TRPC6, 104656744 [TRPC1], 115899634 [TRPC1]) -> BMPR2
* PPP3CA group -> SSH1/SSH3/SSH2
* SSH1/SSH3/SSH2 -> CFL1/CFL2/104655970 [CFL] (dephosphorylation)
* PARD3 --- the complex of PRKCZ + PARD6A/PARD6G/PARD6B

## Genes
* WNT4 (104663222): protein Wnt-4 [K00408]
* WNT5B (104662531): protein Wnt-5b [K00444]
* WNT5A (104676516): protein Wnt-5a [K00444]
* PIK3CD (104663050): phosphatidylinositol 4,5-bisphosphate 3-kinase catalytic subunit delta isoform isoform X1 [K00922; EC 2.7.1.153]
* PIK3CB (104665061): phosphatidylinositol 4,5-bisphosphate 3-kinase catalytic subunit beta isoform isoform X1 [K00922; EC 2.7.1.153]
* PIK3CA (104670605): phosphatidylinositol 4,5-bisphosphate 3-kinase catalytic subunit alpha isoform [K00922; EC 2.7.1.153]
* PLCG1 (104672220): 1-phosphatidylinositol 4,5-bisphosphate phosphodiesterase gamma-1 isoform X1 [K01116; EC 3.1.4.11]
* CDK5 (104675398): cyclin-dependent-like kinase 5 [K02090; EC 2.7.11.22]
* FZD3 (104668245): frizzled-3 [K02329]
* PIK3R3 (104662124): phosphatidylinositol 3-kinase regulatory subunit gamma [K02649]
* PIK3R1 (104675620): phosphatidylinositol 3-kinase regulatory subunit alpha isoform X1 [K02649]
* PIK3R2 (104680672): phosphatidylinositol 3-kinase regulatory subunit beta [K02649]
* PRKCA (104675428): protein kinase C alpha type isoform X1 [K02677; EC 2.7.11.13]
* HRAS (104654600): GTPase HRas isoform X1 [K02833]
* GSK3B (104680990): glycogen synthase kinase-3 beta isoform X1 [K03083; EC 2.7.11.26]
* CXCR4 (104668781): C-X-C chemokine receptor type 4 [K04189]
* PARD3 (104661201): partitioning defective 3 homolog isoform X1 [K04237]
* PPP3CA (104663623): serine/threonine-protein phosphatase 2B catalytic subunit alpha isoform isoform X1 [K04348; EC 3.1.3.16]
* PPP3CC (104663969): serine/threonine-protein phosphatase 2B catalytic subunit gamma isoform isoform X1 [K04348; EC 3.1.3.16]
* PPP3CB (104669965): serine/threonine-protein phosphatase 2B catalytic subunit beta isoform isoform X1 [K04348; EC 3.1.3.16]
* RASA1 (104655278): Ras GTPase-activating protein 1 [K04352]
* RAF1 (104673299): RAF proto-oncogene serine/threonine-protein kinase isoform X2 [K04366; EC 2.7.11.1]
* MAPK1 (104676897): mitogen-activated protein kinase 1 [K04371; EC 2.7.11.24]
* MAPK3 (104681150): LOW QUALITY PROTEIN: mitogen-activated protein kinase 3 [K04371; EC 2.7.11.24]
* RAC1 (104665823): ras-related C3 botulinum toxin substrate 1 [K04392]
* CDC42 (104663221): cell division control protein 42 homolog [K04393]
* PAK1 (104664316): serine/threonine-protein kinase PAK 1 isoform X5 [K04409; EC 2.7.11.1]
* PAK2 (104676374): serine/threonine-protein kinase PAK 2 [K04410; EC 2.7.11.1]
* RHOA (104667372): transforming protein RhoA [K04513]
* ROCK1 (104655463): LOW QUALITY PROTEIN: rho-associated protein kinase 1 [K04514; EC 2.7.11.39]
* CAMK2G (104669984): calcium/calmodulin-dependent protein kinase type II subunit gamma isoform X1 [K04515; EC 2.7.11.17]
* CAMK2A (104670410): calcium/calmodulin-dependent protein kinase type II subunit alpha isoform X1 [K04515; EC 2.7.11.17]
* CAMK2B (104671146): calcium/calmodulin-dependent protein kinase type II subunit beta isoform X1 [K04515; EC 2.7.11.17]
* CAMK2D (104676623): calcium/calmodulin-dependent protein kinase type II subunit delta isoform X1 [K04515; EC 2.7.11.17]
* GNAI3 (104655987): guanine nucleotide-binding protein G(i) subunit alpha [K04630]
* GNAI2 (104667102): guanine nucleotide-binding protein G(i) subunit alpha-2 isoform X1 [K04630]
* GNAI1 (104673307): guanine nucleotide-binding protein G(i) subunit alpha-1 [K04630]
* BMPR2 (104680809): bone morphogenetic protein receptor type-2 isoform X1 [K04671; EC 2.7.11.30]
* 104656744: short transient receptor potential channel 1 isoform X1 [K04964]
* 115899634: short transient receptor potential channel 1-like [K04964]
* TRPC3 (104661788): short transient receptor potential channel 3 isoform X1 [K04966]
* TRPC4 (104677928): short transient receptor potential channel 4 isoform X1 [K04967]
* TRPC5 (104668597): short transient receptor potential channel 5 [K04968]
* TRPC6 (104658787): short transient receptor potential channel 6 [K04969]
* MET (104682633): hepatocyte growth factor receptor [K05099; EC 2.7.10.1]
* EPHA1 (104674948): ephrin type-A receptor 1 [K05102; EC 2.7.10.1]
* EPHA2 (104674262): ephrin type-A receptor 2 [K05103; EC 2.7.10.1]
* EPHA3 (104677196): ephrin type-A receptor 3 [K05104; EC 2.7.10.1]
* EPHA4 (104655906): ephrin type-A receptor 4 [K05105; EC 2.7.10.1]
* EPHA5 (104675565): ephrin type-A receptor 5 isoform X1 [K05106; EC 2.7.10.1]
* EPHA6 (104658688): ephrin type-A receptor 6 isoform X2 [K05107; EC 2.7.10.1]
* EPHA7 (104658092): ephrin type-A receptor 7 isoform X1 [K05108; EC 2.7.10.1]
* EPHA8 (104663244): ephrin type-A receptor 8 [K05109; EC 2.7.10.1]
* EPHB1 (104663568): ephrin type-B receptor 1 [K05110; EC 2.7.10.1]
* EPHB2 (104663228): ephrin type-B receptor 2 [K05111; EC 2.7.10.1]
* EPHB3 (104664618): ephrin type-B receptor 3 isoform X1 [K05112; EC 2.7.10.1]
* EPHB4 (104673630): ephrin type-B receptor 4 [K05113; EC 2.7.10.1]
* EPHB6 (104674907): LOW QUALITY PROTEIN: ephrin type-B receptor 6 [K05114; EC 2.7.10.1]
* RYK (104663577): tyrosine-protein kinase RYK isoform X1 [K05128; EC 2.7.10.1]
* EFNA5 (104654382): ephrin-A5 isoform X1 [K05462]
* EFNA1 (104663471): ephrin-A1 isoform X1 [K05462]
* EFNA4 (104663476): ephrin-A4 isoform X1 [K05462]
* EFNA3 (104663477): ephrin-A3 isoform X1 [K05462]
* EFNA2 (104671455): ephrin-A2 [K05462]
* EFNB2 (104654005): ephrin-B2 isoform X1 [K05463]
* EFNB1 (104656743): ephrin-B1 [K05463]
* EFNB3 (104661664): ephrin-B3 [K05463]
* FYN (104668854): tyrosine-protein kinase Fyn isoform X1 [K05703; EC 2.7.10.2]
* SRC (104655840): proto-oncogene tyrosine-protein kinase Src [K05704; EC 2.7.10.2]
* 115895854: proto-oncogene tyrosine-protein kinase Src-like [K05704; EC 2.7.10.2]
* ITGB1 (104663301): integrin beta-1 isoform X1 [K05719]
* PTK2 (104679749): focal adhesion kinase 1 isoform X1 [K05725; EC 2.7.10.2]
* PAK3 (104668306): serine/threonine-protein kinase PAK 3 [K05733; EC 2.7.11.1]
* PAK4 (104676163): serine/threonine-protein kinase PAK 4 isoform X1 [K05734; EC 2.7.11.1]
* PAK6 (104659671): serine/threonine-protein kinase PAK 6 [K05735; EC 2.7.11.1]
* PAK5 (104655775): serine/threonine-protein kinase PAK 5 [K05736; EC 2.7.11.1]
* LIMK1 (104681244): LIM domain kinase 1 isoform X2 [K05743; EC 2.7.11.1]
* LIMK2 (104660353): LIM domain kinase 2 isoform X1 [K05744; EC 2.7.11.1]
* ENAH (104668571): enabled [K05746]
* 104655970: cofilin-1 [K05765]
* CFL1 (104664809): cofilin-1 isoform X1 [K05765]
* CFL2 (104673366): cofilin-2 isoform X1 [K05765]
* SSH1 (104660361): protein phosphatase Slingshot homolog 1 isoform X1 [K05766; EC 3.1.3.16, 3.1.3.48]
* SSH3 (104664746): protein phosphatase Slingshot homolog 3 isoform X1 [K05766; EC 3.1.3.16, 3.1.3.48]
* SSH2 (104665988): protein phosphatase Slingshot homolog 2 isoform X1 [K05766; EC 3.1.3.16, 3.1.3.48]
* PLCG2 (104671624): 1-phosphatidylinositol 4,5-bisphosphate phosphodiesterase gamma-2 [K05859; EC 3.1.4.11]
* PARD6A (104655625): partitioning defective 6 homolog alpha isoform X1 [K06093]
* PARD6G (104661406): partitioning defective 6 homolog gamma [K06093]
* PARD6B (104662378): partitioning defective 6 homolog beta [K06093]
* PTCH1 (104669119): protein patched homolog 1 isoform X1 [K06225]
* SMO (104674447): smoothened homolog isoform X1 [K06226]
* 104653917: calcineurin subunit B type 1 [K06268]
* PPP3R2 (104670806): calcineurin subunit B type 2 [K06268]
* PPP3R1 (104675975): calcineurin subunit B type 1 isoform X1 [K06268]
* ILK (104678304): integrin-linked protein kinase isoform X1 [K06272; EC 2.7.11.1]
* 104661825: LOW QUALITY PROTEIN: 3-phosphoinositide-dependent protein kinase 1 [K06276; EC 2.7.11.1]
* PDPK1 (104682713): 3-phosphoinositide-dependent protein kinase 1 [K06276; EC 2.7.11.1]
* SEMA4G (104656487): semaphorin-4G [K06521]
* SEMA4C (104661468): semaphorin-4C isoform X1 [K06521]
* SEMA4A (104664915): semaphorin-4A isoform X1 [K06521]
* SEMA4D (104668581): LOW QUALITY PROTEIN: semaphorin-4D [K06521]
* SEMA4B (104674337): semaphorin-4B [K06521]
* SEMA4F (104674830): semaphorin-4F isoform X1 [K06521]
* SEMA7A (104672146): semaphorin-7A [K06529]
* L1CAM (104661172): neural cell adhesion molecule L1 isoform X1 [K06550]
* PLXNC1 (104678592): plexin-C1 isoform X1 [K06572]
* ABL1 (104660552): tyrosine-protein kinase ABL1 isoform X1 [K06619; EC 2.7.10.2]
* NRP1 (104663299): neuropilin-1 isoform X2 [K06724]
* ROBO1 (104666465): roundabout homolog 1 isoform X3 [K06753]
* ROBO2 (104655424): roundabout homolog 2 [K06754]
* ROBO3 (104679134): roundabout homolog 3 isoform X1 [K06755]
* DCC (104660977): netrin receptor DCC [K06765]
* NEO1 (104678067): neogenin isoform X1 [K06766]
* PLXNA2 (104664174): plexin A [K06820]
* PLXNA4 (104665916): plexin A [K06820]
* PLXNA3 (104667041): plexin A [K06820]
* PLXNA1 (104675919): plexin A [K06820]
* PLXNB2 (104660770): plexin B [K06821]
* PLXNB3 (104661177): plexin B [K06821]
* PLXNB1 (104667874): plexin B [K06821]
* SLIT1 (104682821): slit 1 [K06838]
* SLIT2 (104673234): slit 2 [K06839]
* SEMA3E (104654385): semaphorin 3 [K06840]
* SEMA3G (104663704): semaphorin 3 [K06840]
* SEMA3B (104667088): semaphorin 3 [K06840]
* SEMA3F (104667126): semaphorin 3 [K06840]
* SEMA3A (104675367): semaphorin 3 [K06840]
* SEMA3D (104675371): semaphorin 3 [K06840]
* SEMA3C (104680734): semaphorin 3 [K06840]
* SEMA5A (104654810): semaphorin 5 [K06841]
* SEMA5B (104668138): semaphorin 5 [K06841]
* SEMA6D (104657952): semaphorin 6 [K06842]
* SEMA6B (104665481): semaphorin 6 [K06842]
* SEMA6A (104675068): semaphorin 6 [K06842]
* SEMA6C (104681054): semaphorin 6 [K06842]
* NTN1 (104658286): netrin 1 [K06843]
* NTN3 (104655284): netrin 3 [K06844]
* NTN4 (104678579): netrin 4 [K06845]
* SLIT3 (104658231): slit homolog 3 protein [K06850]
* PTPN11 (104674419): tyrosine-protein phosphatase non-receptor type 11 isoform X2 [K07293; EC 3.1.3.48]
* NCK1 (104663559): cytoplasmic protein NCK1 isoform X1 [K07365]
* ABLIM1 (104662220): actin-binding LIM protein [K07520]
* ABLIM2 (104667540): actin-binding LIM protein [K07520]
* ABLIM3 (104680763): actin-binding LIM protein [K07520]
* UNC5D (104667990): netrin receptor unc-5 [K07521]
* UNC5B (104669926): netrin receptor unc-5 [K07521]
* UNC5C (104679851): netrin receptor unc-5 [K07521]
* UNC5A (104680443): netrin receptor unc-5 [K07521]
* NTNG1 (104661270): netrin-G1 isoform X1 [K07522]
* LRRC4C (104672777): leucine-rich repeat-containing protein 4C [K07523]
* RGS3 (104667877): regulator of G-protein signalling 3 [K07524]
* 104655156: neuronal guanine nucleotide exchange factor [K07525]
* SRGAP2 (104661733): SLIT-ROBO Rho GTPase activating protein [K07526]
* SRGAP3 (104667474): SLIT-ROBO Rho GTPase activating protein [K07526]
* SRGAP1 (104680835): SLIT-ROBO Rho GTPase activating protein [K07526]
* FES (104679269): tyrosine-protein kinase Fes/Fps isoform X1 [K07527; EC 2.7.10.2]
* DPYSL2 (104673951): dihydropyrimidinase-related protein 2 isoform X1 [K07528]
* DPYSL5 (104668514): dihydropyrimidinase-related protein 5 [K07529]
* RHOD (104664751): Ras homolog gene family, member D [K07530]
* RND1 (104679734): Rho family GTPase 1 [K07531]
* ARHGEF12 (104657228): LOW QUALITY PROTEIN: rho guanine nucleotide exchange factor 12 [K07532]
* KRAS (104670041): GTPase KRas isoform X1 [K07827]
* NRAS (104669078): GTPase NRas [K07828]
* RRAS (104667204): ras-related protein R-Ras isoform X1 [K07829]
* RAC2 (104682502): ras-related C3 botulinum toxin substrate 2 [K07860]
* RAC3 (104654979): ras-related C3 botulinum toxin substrate 3 isoform X1 [K07861]
* CXCL12 (104664320): stromal cell-derived factor 1 isoform X1 [K10031]
* SHH (104666156): LOW QUALITY PROTEIN: sonic hedgehog protein [K11988]
* MYL5 (104671717): myosin light chain 5 isoform X1 [K12753]
* MYL9 (104680548): myosin regulatory light polypeptide 9 [K12755]
* MYL12A (104654121): myosin regulatory light chain 12A isoform X2 [K12757]
* MYL12B (104654122): myosin regulatory light chain 12B [K12757]
* BMPR1B (104679852): bone morphogenetic protein receptor type-1B isoform X1 [K13578; EC 2.7.11.30]
* LRRC4 (104674422): leucine-rich repeat-containing protein 4 isoform X1 [K16351]
* NTNG2 (104669755): netrin-G2 isoform X1 [K16359]
* BMP7 (104663775): bone morphogenetic protein 7 isoform X1 [K16621]
* NFATC2 (104662367): nuclear factor of activated T-cells, cytoplasmic 2 isoform X1 [K17332]
* NFATC3 (104655599): nuclear factor of activated T-cells, cytoplasmic 3 isoform X1 [K17333]
* NFATC4 (104662672): nuclear factor of activated T-cells, cytoplasmic 4 isoform X1 [K17334]
* ROCK2 (104675191): rho-associated protein kinase 2 isoform X5 [K17388; EC 2.7.11.39]
* PRKCZ (104653559): protein kinase C zeta type isoform X1 [K18952; EC 2.7.11.13]
* NCK2 (104660581): cytoplasmic protein NCK2 isoform X1 [K19862]
* GDF7 (104677898): growth/differentiation factor 7 isoform X1 [K20013]
* BOC (104660621): brother of CDO isoform X2 [K20020]
* RGMA (104668671): repulsive guidance molecule A isoform X1 [K23096]
